Aminoacyl-tRNA biosynthesis - Lactococcus garvieae Lg2
KEGG pathway lgv00970
Organism: Lactococcus garvieae Lg2 (Prokaryotes > Bacteria > Bacilli > Lactococcus)
Genes are placed on KEGG's reference pathway by orthology. The organism may not use every step.
Class: Genetic Information Processing > Translation

## Reactions
* L-Asparaginyl-tRNA(Asn) => L-Aspartyl-tRNA(Asn). L-Asparaginyl-tRNA(Asn) + L-Glutamate + Orthophosphate + ADP <=> L-Aspartyl-tRNA(Asn) + L-Glutamine + ATP + H2O (R04212, EC 6.3.5.6). Catalysed by aspartyl-tRNA(Asn)/glutamyl-tRNA(Gln) amidotransferase subunit A: LCGL_0079; aspartyl-tRNA(Asn)/glutamyl-tRNA(Gln) amidotransferase subunit B: LCGL_0080; aspartyl-tRNA(Asn)/glutamyl-tRNA(Gln) amidotransferase subunit C: LCGL_0078.
* L-Glutamate => L-Glutamyl-tRNA(Gln). ATP + L-Glutamate + tRNA(Gln) <=> AMP + Diphosphate + L-Glutamyl-tRNA(Gln) (R03651, EC 6.1.1.24). Catalysed by nondiscriminating glutamyl-tRNA synthetase: LCGL_0193.
* Glutaminyl-tRNA => L-Glutamyl-tRNA(Gln). Glutaminyl-tRNA + L-Glutamate + Orthophosphate + ADP <=> L-Glutamyl-tRNA(Gln) + L-Glutamine + ATP + H2O (R03905, EC 6.3.5.7). Catalysed by aspartyl-tRNA(Asn)/glutamyl-tRNA(Gln) amidotransferase subunit A: LCGL_0079; aspartyl-tRNA(Asn)/glutamyl-tRNA(Gln) amidotransferase subunit B: LCGL_0080; aspartyl-tRNA(Asn)/glutamyl-tRNA(Gln) amidotransferase subunit C: LCGL_0078.
* L-Glutamate => L-Glutamyl-tRNA(Glu). tRNA(Glu) + L-Glutamate + ATP <=> L-Glutamyl-tRNA(Glu) + Diphosphate + AMP (R05578, EC 6.1.1.24). Catalysed by nondiscriminating glutamyl-tRNA synthetase: LCGL_0193.

## Other genes on the map
* LCGL_tRNA39: tRNA-Ala [K14218]
* LCGL_tRNA50: tRNA-Ala [K14218]
* LCGL_tRNA51: tRNA-Ala [K14218]
* LCGL_tRNA59: tRNA-Ala [K14218]
* LCGL_tRNA62: tRNA-Ala [K14218]
* LCGL_tRNA12: tRNA-Arg [K14219]
* LCGL_tRNA13: tRNA-Arg [K14219]
* LCGL_tRNA17: tRNA-Arg [K14219]
* LCGL_tRNA32: tRNA-Arg [K14219]
* LCGL_tRNA41: tRNA-Arg [K14219]
* LCGL_tRNA07: tRNA-Asn [K14220]
* LCGL_tRNA60: tRNA-Asn [K14220]
* LCGL_tRNA37: tRNA-Asp [K14221]
* LCGL_tRNA48: tRNA-Asp [K14221]
* LCGL_tRNA11: tRNA-Cys [K14222]
* LCGL_tRNA15: tRNA-Gln [K14223]
* LCGL_tRNA54: tRNA-Gln [K14223]
* LCGL_tRNA01: tRNA-Glu [K14224]
* LCGL_tRNA61: tRNA-Glu [K14224]
* LCGL_tRNA05: tRNA-Gly [K14225]
* LCGL_tRNA26: tRNA-Gly [K14225]
* LCGL_tRNA33: tRNA-Gly [K14225]
* LCGL_tRNA44: tRNA-Gly [K14225]
* LCGL_tRNA55: tRNA-His [K14226]
* LCGL_tRNA06: tRNA-Ile [K14227]
* LCGL_tRNA25: tRNA-Ile [K14227]
* LCGL_tRNA09: tRNA-Leu [K14228]
* LCGL_tRNA35: tRNA-Leu [K14228]
* LCGL_tRNA42: tRNA-Leu [K14228]
* LCGL_tRNA43: tRNA-Leu [K14228]
* LCGL_tRNA46: tRNA-Leu [K14228]
* LCGL_tRNA52: tRNA-Leu [K14228]
* LCGL_tRNA53: tRNA-Leu [K14228]
* LCGL_tRNA08: tRNA-Lys [K14229]
* LCGL_tRNA20: tRNA-Lys [K14229]
* LCGL_tRNA36: tRNA-Lys [K14229]
* LCGL_tRNA47: tRNA-Lys [K14229]
* LCGL_tRNA03: tRNA-Met [K14230]
* LCGL_tRNA14: tRNA-Met [K14230]
* LCGL_tRNA18: tRNA-Met [K14230]
* LCGL_tRNA19: tRNA-Met [K14230]
* LCGL_tRNA22: tRNA-Met [K14230]
* LCGL_tRNA23: tRNA-Met [K14230]
* LCGL_tRNA29: tRNA-Met [K14230]
* LCGL_tRNA30: tRNA-Met [K14230]
* LCGL_tRNA04: tRNA-Phe [K14231]
* LCGL_tRNA27: tRNA-Phe [K14231]
* LCGL_tRNA31: tRNA-Pro [K14232]
* LCGL_tRNA40: tRNA-Pro [K14232]
* LCGL_tRNA02: tRNA-Ser [K14233]
* LCGL_tRNA16: tRNA-Ser [K14233]
* LCGL_tRNA24: tRNA-Ser [K14233]
* LCGL_tRNA28: tRNA-Ser [K14233]
* LCGL_tRNA10: tRNA-Thr [K14234]
* LCGL_tRNA21: tRNA-Thr [K14234]
* LCGL_tRNA34: tRNA-Thr [K14234]
* LCGL_tRNA45: tRNA-Thr [K14234]
* LCGL_tRNA56: tRNA-Trp [K14235]
* LCGL_tRNA57: tRNA-Tyr [K14236]
* LCGL_tRNA38: tRNA-Val [K14237]
* LCGL_tRNA49: tRNA-Val [K14237]
* LCGL_tRNA58: tRNA-Val [K14237]
